Vibrio alginolyticus K08M3
==========================

Carbohydrate-active enzymes of this genome, by CAZy family (locus or protein name [GenBank protein]).
Taxonomy ID: 663
Lineage: cellular organisms; Bacteria; Pseudomonadati; Pseudomonadota; Gammaproteobacteria; Vibrionales; Vibrionaceae; Vibrio; Vibrio harveyi group
Glycoside Hydrolases (GH) in 45 proteins; GlycosylTransferases (GT) in 38 proteins; Carbohydrate Esterases (CE) in 3 proteins; Auxiliary Activitys (AA) in 2 proteins; Carbohydrate-Binding Modules (CBM) in 20 proteins

GH1
  K08M3_47560 (BglB) [ARP36371.1]
GH2
  K08M3_45650 (CsxA) [ARP36188.1]
GH3
  K08M3_18910 (BglX) [ARP33627.1]
  K08M3_05130 (NagZ) [ARP32300.1]
GH4
  K08M3_43400 (PagL) [ARP35963.1]
  K08M3_27550 (LicH) [ARP34447.1]
GH8
  K08M3_08030 (BcsZ) [ARP32560.1]
GH9
  K08M3_25820 [ARP34304.1]
GH13
  K08M3_39810 (AmyS) [ARP35607.1]
  K08M3_06880 (TreA) [ARP32467.1]
  K08M3_00090 (Mals_1) [ARP31808.1]
  K08M3_33680 (Mals_2) [ARP34999.1]
  K08M3_33930 [ARP35024.1]
  K08M3_33480 (NplT) [ARP34979.1]
  K08M3_36360 (TaM) [ARP35267.1]
GH18+CBM5
  K08M3_48680 (ChiA) [ARP36476.1]
GH19
  K08M3_43570 [ARP35980.1]
  K08M3_47470 [ARP36362.1]
GH20
  K08M3_25840 [ARP34306.1]
  K08M3_36700 [ARP35301.1]
  K08M3_07510 (ChB) [ARP32509.1]
GH23
  K08M3_27290 [ARP34441.1]
  K08M3_46770 [ARP36293.1]
  K08M3_06420 [ARP32421.1]
  K08M3_05240 [ARP32311.1]
  K08M3_05190 [ARP32306.1]
GH23+CBM50+CBM50+CBM50
  K08M3_23680 (MltD) [ARP34094.1]
GH32
  K08M3_45160 (ScrB) [ARP36139.1]
GH36
  K08M3_11590 (RafA) [ARP32899.1]
GH73
  K08M3_07770 (Flgj_1) [ARP32534.1]
GH77
  K08M3_33650 (MalQ) [ARP34996.1]
GH94
  K08M3_25850 (ChbP) [ARP34307.1]
GH102
  K08M3_24780 (MltA) [ARP34204.1]
GH103
  K08M3_08720 (MltB) [ARP32629.1]
GHnc
  K08M3_15930 [ARP33331.1]
  K08M3_26320 [ARP34354.1]
  K08M3_20930 [ARP33823.1]
  K08M3_06970 (RlpA) [ARP32476.1]
GT1
  K08M3_03520 [ARP32140.1]
GT2
  K08M3_02190 (TuaG) [ARP32007.1]
  K08M3_01760 (SunS) [ARP31964.1]
  K08M3_08010 (BcsA) [ARP32558.1]
  K08M3_01850 [ARP31973.1]
  K08M3_15280 (Icaa_1) [ARP33266.1]
  K08M3_08870 [ARP32643.1]
  K08M3_20320 [ARP33762.1]
  K08M3_23150 (Icaa_2) [ARP34043.1]
  K08M3_01750 (HyaD) [ARP31963.1]
  K08M3_02180 (EpsJ) [ARP32006.1]
GT4
  K08M3_35710 [ARP35202.1]
  K08M3_15340 (Gtf1) [ARP33272.1]
  K08M3_15360 (NeoD) [ARP33274.1]
  K08M3_15290 (Epsf_2) [ARP33267.1]
  K08M3_35740 (KanF) [ARP35205.1]
  K08M3_02090 (Pglj_2) [ARP31997.1]
  K08M3_02070 (Pglj_1) [ARP31995.1]
  K08M3_15350 (RfaG) [ARP33273.1]
  K08M3_02100 (TuaC) [ARP31998.1]
GT5
  K08M3_10150 (GlgA) [ARP32765.1]
GT9
  K08M3_01770 (RfaQ) [ARP31965.1]
  K08M3_01910 (RfaF) [ARP31979.1]
GT19
  K08M3_23770 (LpxB) [ARP34103.1]
GT25
  K08M3_01920 [ARP31980.1]
  K08M3_01940 [ARP31982.1]
GT28
  K08M3_04300 (MurG) [ARP32217.1]
GT30
  K08M3_01900 (WaaA) [ARP31978.1]
GT35
  K08M3_33640 (Malp_1) [ARP34995.1]
GT51
  K08M3_33670 (Pona1) [ARP34998.1]
  K08M3_25950 (MrcB) [ARP34317.1]
  K08M3_28800 (MrcA) [ARP34561.1]
GT119
  K08M3_04290 (FtsW) [ARP32216.1]
  K08M3_49040 (Mrdb_2) [ARP36512.1]
  K08M3_06980 (Mrdb_1) [ARP32477.1]
GT121
  K08M3_01950 [ARP31983.1]
  K08M3_15320 [ARP33270.1]
GTnc
  K08M3_15310 (TuaH) [ARP33269.1]
CE4+CBM12+CBM12
  K08M3_27590 (DeaA) [ARP34451.1]
CE9
  K08M3_08260 (NagA) [ARP32583.1]
CE11
  K08M3_04350 [ARP32222.1]
AA10+CBM5
  K08M3_48450 (Gbpa_2) [ARP36453.1]
AA10+CBM73
  K08M3_33860 (Gbpa_1) [ARP35017.1]
CBM5
  K08M3_16890 [ARP33427.1]
CBM5+CBM73+GH18
  K08M3_24150 (ChiD) [ARP34141.1]
CBM5+GH18+CBM5
  K08M3_41400 [ARP35764.1]
CBM5+GH19
  K08M3_06070 [ARP32387.1]
CBM34+GH13
  K08M3_21220 (MalZ) [ARP33852.1]
CBM41+CBM48+GH13
  K08M3_33500 (PulA) [ARP34981.1]
CBM48+GH13
  K08M3_33440 (GlgX) [ARP34975.1]
  K08M3_33660 (GlgB) [ARP34997.1]
CBM50
  K08M3_26580 (NlpD) [ARP34370.1]
  K08M3_31840 [ARP34815.1]
  K08M3_37990 (Mepm_5) [ARP35429.1]
CBM50+CBM50+CBM50
  K08M3_29440 (AmiB) [ARP34625.1]
CBM69
  K08M3_33470 [ARP34978.1]